L-ascorbate degradation V

Organism: Zostera marina
Source: ZmarinaCyc enzyme list, placed on PMN pathways by enzyme name (computationally predicted pathway/genome database)

Identifier: PWY-6959
Pathway class: L-Ascorbate Degradation
Evidence in the reference record: computational

Summary (from the reference record of this pathway):
Summary from MetaCyc:

General Background

L-ascorbate, also known as vitamin C, fulfils multiple essential roles in both plants and animals. Being a strong reducing agent, it functions as an antioxidant and a redox buffer. It is also a cofactor for several enzymes, which are involved in many important pathways, including collagen hydroxylation, carnitine biosynthesis, norepinephrine biosynthesis, and hormone and tyrosine metabolism. In plants L-ascorbate is also implicated in defense against pathogens and in control of plant growth and development. A significant proportion of a plant’s ascorbate is found in the apoplast (the aqueous solution permeating the cell walls) [PMID 15608627].

Under aerobic conditions L-ascorbate is oxidized in cells to dehydroascorbate (via the radical monodehydroascorbate radical), which can be recycled back to ascorbate by the ascorbate glutathione cycle. However, once formed, dehydroascorbate can be further broken down in vivo by irreversible reactions, escaping the ascorbate glutathione cycle.

Several pathways for the irreversible catabolism of ascorbate have been described. Facultatively aerobic bacteria such as Escherichia coli and Klebsiella pneumoniae degrade L-ascorbate by different pathways under aerobic and anaerobic conditions (see L-ascorbate degradation II (bacterial, aerobic) and L-ascorbate degradation I (bacterial, anaerobic)). The anaerobic pathway begins with phosphorylation of ascorbate (mediated by a PTS-type transporter), while the aerobic pathway proceeds via 2,3-didehydro-L-gulonate. Both pathways produce D-xylulose 5-phosphate, a centeral metabolite that is fed into the pentose phosphate pathway [PMID 18708499].

Plants from the Vitaceae family (e.g. grapes) metabolize ascorbate to L-tartrate via the intermediates 2-keto-L-gulonate and L-idonate (see pathway L-ascorbate degradation IV). The tartrate skeleton is derived from carbons 1-4 of L-ascorbate, indicating a cleavage between carbons 4 and 5 [PMID 16567629]. 

The geraniaceous plant Pelargonium crispum metabolizes ascorbate to L-tartrate and oxalate via a different pathway, with L-threonate, rather than L-idonate, as an intermediate (see pathway L-ascorbate degradation III). In this case the tartrate skeleton is derived from carbons 3-6 of L-ascorbate, indicating a cleavage between carbons 2 and 3 [PMID 15862089]. Grapes are also known to accumulate oxalate, and thus may be using both pathways to generate tartrate.

About This Pathway

2,3-didehydro-L-gulonate (DKG) is a well established degradation product of dehydroascorbate (DHA), although the pathway(s) it is involved in are not well characterized. A study of ascorbate degradation by human lens homogenates found that under non-oxidative conditions DHA was hydrolyzed to DKG, which was subsequently converted to oxalate and L-erythrulose [PMID 10727845]. These findings contradicted an earlier study of L-ascorbate degradation into oxalate in several plants, which found that DKG was a very poor substrate for oxalate production (although it is possible that the pathways differ among plants and animals) [PMID 16659288].

This pathway describes the findings of a careful study that evaluated the different chemical reactions involved in DHA catabolism in the plant apoplast [PMID 21846329]. The study determined that DHA is a branch point in ascorbate catabolism - under oxidative conditions it is oxidized to oxalate and its esters (see L-ascorbate degradation III), while under non-oxidative conditions it is hydrolyzed to DKG. The oxidation:hydrolysis ratio is determined by the concentration of reactive oxygen species. 

Under non-enzymatic, non-oxidative conditions, DKG was formed slowly and converted to 2-carboxy-L-xylonolactone, which was reversibly de-lactonized to 2-carboxy-L-threo-pentonate [PMID 21846329]. There was little evidence for enzyme activity in the catabolism of DKG. The presence of either L-ascorbate or hydrogen peroxide supressed the formation of 2-carboxy-L-xylonolactone, suggesting that DKG was diverted under these conditions to competing oxidative pathways.

The fact that the pathway proceeds non-enzymatically suggests that it may occur in the apoplast of most, if not all plants.

Steps:
1. 2 L-ascorbate + hydrogen peroxide => L-ascorbate + dehydroascorbate + 2 H2O (EC 1.11.1.11; RXN-12440; spontaneous)
   enzyme: L-ascorbate peroxidase, encoded by Zosma05g07850, Zosma03g14050, Zosma03g21260, Zosma03g21270, Zosma02g15300, Zosma03g37080, Zosma06g27260, Zosma01g42110
2. dehydroascorbate + H2O + H+ => dehydroascorbate (bicyclic form) (RXN-12862; spontaneous)
3. dehydroascorbate (bicyclic form) => 2,3-didehydro-L-gulonate + H+ (RXN-12861; spontaneous)
   follows step 1
4. 2,3-didehydro-L-gulonate => 2-carboxy-L-xylonolactone (RXN-12870; spontaneous)
5. 2-carboxy-L-xylonolactone + H2O => 2-carboxy-L-threo-pentonate + H+ (RXN-12871; spontaneous)

Genes (8): Zosma05g07850, Zosma03g14050, Zosma03g21260, Zosma03g21270, Zosma02g15300, Zosma03g37080, Zosma06g27260, Zosma01g42110
